Mild drought

Organism: Brassica oleracea
Source: Plant Reactome R-BOL-9928970

Inferred computationally, by protein orthology, from the curated rice pathway; names of forms and residue numbers follow that pathway's proteins.

Parent pathway: Flowering under drought stress
Child pathways:
- Drought escape (DE) via ABA-dependent pathway
- Drought escape (DE) via ABA-independent pathway

Members (sub-pathways included) (15): LOC106294529, LOC106295118, LOC106300263, LOC106306027, LOC106306984, LOC106312920, LOC106313324, LOC106313703, LOC106315266, LOC106316836, LOC106323080, LOC106325995, LOC106328998, LOC106334950, LOC106340709